D-Amino acid metabolism - Mycobacterium pseudoshottsii
KEGG pathway mpse00470
Organism: Mycobacterium pseudoshottsii (Prokaryotes > Bacteria > Actinomycetota > Mycobacterium)
Genes are placed on KEGG's reference pathway by orthology. The organism may not use every step.
Class: Metabolism > Metabolism of other amino acids

[Reactions]
  cis-4-Hydroxy-D-proline => 1-Pyrroline-4-hydroxy-2-carboxylate. cis-4-Hydroxy-D-proline + Oxygen <=> 1-Pyrroline-4-hydroxy-2-carboxylate + Hydrogen peroxide (R04221, EC 1.4.3.3). Catalysed by D-amino-acid oxidase: aao (MPSD_25250).
  D-Ornithine => 5-Amino-2-oxopentanoic acid. D-Ornithine + H2O + Oxygen <=> 5-Amino-2-oxopentanoic acid + Ammonia + Hydrogen peroxide (R02457, EC 1.4.3.3). Catalysed by D-amino-acid oxidase: aao.
  D-Arginine => 5-Guanidino-2-oxopentanoate. D-Arginine + H2O + Oxygen <=> 5-Guanidino-2-oxopentanoate + Ammonia + Hydrogen peroxide (R02923, EC 1.4.3.3). Catalysed by D-amino-acid oxidase: aao.
  L-Alanine <=> D-Alanine (R00401, EC 5.1.1.1). Catalysed by alanine racemase: alr (MPSD_12600).
  D-Alanine => D-Alanyl-D-alanine. ATP + 2 D-Alanine <=> ADP + Orthophosphate + D-Alanyl-D-alanine (R01150, EC 6.3.2.4). Catalysed by D-alanine-D-alanine ligase: ddl (MPSD_41050).
  D-Glutamine => D-Glutamate. D-Glutamine + H2O <=> D-Glutamate + Ammonia (R01579, EC 3.5.1.2). Catalysed by glutaminase: glsA1 (MPSD_43010); phosphoribosylformylglycinamidine synthase subunit PurQ / glutaminase: purQ (MPSD_50840).
  D-Glutamate => UDP-N-acetylmuramoyl-L-alanyl-D-glutamate. ATP + UDP-N-acetylmuramoyl-L-alanine + D-Glutamate <=> ADP + Orthophosphate + UDP-N-acetylmuramoyl-L-alanyl-D-glutamate (R02783, EC 6.3.2.9). Catalysed by UDP-N-acetylmuramoylalanine--D-glutamate ligase: murD (MPSD_32730).
  L-Glutamate <=> D-Glutamate (R00260, EC 5.1.1.3). Catalysed by glutamate racemase: murI (MPSD_18150).
  D-Cysteine => Pyruvate. D-Cysteine + H2O <=> Hydrogen sulfide + Ammonia + Pyruvate (R01874, EC 4.4.1.15). Catalysed by D-cysteine desulfhydrase: dcyD (MPSD_30520).
  D-Proline => 1-Pyrroline-2-carboxylate. D-Proline + Oxygen <=> 1-Pyrroline-2-carboxylate + Hydrogen peroxide (R02894, EC 1.4.3.3). Catalysed by D-amino-acid oxidase: aao.
  LL-2,6-Diaminoheptanedioate <=> meso-2,6-Diaminoheptanedioate (R02735, EC 5.1.1.7). Catalysed by diaminopimelate epimerase: dapF (MPSD_20020).
  meso-2,6-Diaminoheptanedioate => L-Lysine. meso-2,6-Diaminoheptanedioate <=> L-Lysine + CO2 (R00451, EC 4.1.1.20). Catalysed by diaminopimelate decarboxylase: lysA (MPSD_17720).
